A KEGG organism pathway
Organism: Microbacterium limosum (Prokaryotes > Bacteria > Actinomycetota > Microbacterium)
Derived from the reference map by orthology, which does not show that the pathway is active here.

## Reactions
L-Asparaginyl-tRNA(Asn) => L-Aspartyl-tRNA(Asn). L-Asparaginyl-tRNA(Asn) + L-Glutamate + Orthophosphate + ADP <=> L-Aspartyl-tRNA(Asn) + L-Glutamine + ATP + H2O (R04212, EC 6.3.5.6). Catalysed by aspartyl-tRNA(Asn)/glutamyl-tRNA(Gln) amidotransferase subunit A: gatA (RYJ27_05060); aspartyl-tRNA(Asn)/glutamyl-tRNA(Gln) amidotransferase subunit B: gatB (RYJ27_05065); aspartyl-tRNA(Asn)/glutamyl-tRNA(Gln) amidotransferase subunit C: gatC (RYJ27_05055).
Glutaminyl-tRNA => L-Glutamyl-tRNA(Gln). Glutaminyl-tRNA + L-Glutamate + Orthophosphate + ADP <=> L-Glutamyl-tRNA(Gln) + L-Glutamine + ATP + H2O (R03905, EC 6.3.5.7). Catalysed by aspartyl-tRNA(Asn)/glutamyl-tRNA(Gln) amidotransferase subunit A: gatA; aspartyl-tRNA(Asn)/glutamyl-tRNA(Gln) amidotransferase subunit B: gatB; aspartyl-tRNA(Asn)/glutamyl-tRNA(Gln) amidotransferase subunit C: gatC.
L-Glutamate => L-Glutamyl-tRNA(Glu). tRNA(Glu) + L-Glutamate + ATP <=> L-Glutamyl-tRNA(Glu) + Diphosphate + AMP (R05578, EC 6.1.1.17). Catalysed by glutamyl-tRNA synthetase: gltX (RYJ27_07400).

## Other genes on the map
RYJ27_00050: tRNA-Ala [K14218]
RYJ27_05350: tRNA-Ala [K14218]
RYJ27_05560: tRNA-Ala [K14218]
RYJ27_09995: tRNA-Ala [K14218]
RYJ27_01760: tRNA-Arg [K14219]
RYJ27_05110: tRNA-Arg [K14219]
RYJ27_08315: tRNA-Arg [K14219]
RYJ27_10130: tRNA-Arg [K14219]
RYJ27_05820: tRNA-Asn [K14220]
RYJ27_01080: tRNA-Asp [K14221]
RYJ27_06270: tRNA-Cys [K14222]
RYJ27_07395: tRNA-Gln [K14223]
RYJ27_09665: tRNA-Gln [K14223]
RYJ27_01085: tRNA-Glu [K14224]
RYJ27_07310: tRNA-Glu [K14224]
RYJ27_05220: tRNA-Gly [K14225]
RYJ27_06265: tRNA-Gly [K14225]
RYJ27_12875: tRNA-Gly [K14225]
RYJ27_05100: tRNA-His [K14226]
RYJ27_00045: tRNA-Ile [K14227]
RYJ27_00135: tRNA-Leu [K14228]
RYJ27_06640: tRNA-Leu [K14228]
RYJ27_06805: tRNA-Leu [K14228]
RYJ27_07590: tRNA-Leu [K14228]
RYJ27_09505: tRNA-Leu [K14228]
RYJ27_07500: tRNA-Lys [K14229]
RYJ27_10405: tRNA-Lys [K14229]
RYJ27_02775: tRNA-Met [K14230]
RYJ27_05840: tRNA-Ile [K14230]
RYJ27_07790: tRNA-Met [K14230]
RYJ27_00900: tRNA-Phe [K14231]
RYJ27_01075: tRNA-Phe [K14231]
RYJ27_03245: tRNA-Pro [K14232]
RYJ27_04030: tRNA-Pro [K14232]
RYJ27_05225: tRNA-Pro [K14232]
RYJ27_01545: tRNA-Ser [K14233]
RYJ27_01555: tRNA-Ser [K14233]
RYJ27_03125: tRNA-Ser [K14233]
RYJ27_12280: tRNA-Ser [K14233]
RYJ27_02770: tRNA-Thr [K14234]
RYJ27_03320: tRNA-Thr [K14234]
RYJ27_10245: tRNA-Thr [K14234]
RYJ27_02880: tRNA-Trp [K14235]
RYJ27_02680: tRNA-Tyr [K14236]
RYJ27_05890: tRNA-Val [K14237]
RYJ27_06260: tRNA-Val [K14237]
RYJ27_06275: tRNA-Val [K14237]

Name of this pathway: Aminoacyl-tRNA biosynthesis - Microbacterium limosum
KEGG pathway mliy00970
Class: Genetic Information Processing > Translation
